# Tyrosine metabolism - Varroa destructor (honeybee mite)
KEGG pathway vde00350
Organism: Varroa destructor (honeybee mite) (Eukaryotes > Animals > other Arthropods > Chelicerates)
Derived from the reference map by orthology, which does not show that the pathway is active here.
Class: Metabolism > Amino acid metabolism

[Tyrosine degradation, tyrosine => homogentisate (module M00044, complete in this genome)]
Step 1: L-Tyrosine <=> 3-(4-Hydroxyphenyl)pyruvate. L-Tyrosine + 2-Oxoglutarate <=> 3-(4-Hydroxyphenyl)pyruvate + L-Glutamate (R00734, EC 2.6.1.1, 2.6.1.5). Catalysed by tyrosine aminotransferase: Tat (111255270); aspartate aminotransferase, cytoplasmic: Got1 (111243418); aspartate aminotransferase, mitochondrial: Got2 (111245562).
Step 2: 3-(4-Hydroxyphenyl)pyruvate => Homogentisate. 3-(4-Hydroxyphenyl)pyruvate + Oxygen <=> Homogentisate + CO2 (R02521, EC 1.13.11.27). Catalysed by 4-hydroxyphenylpyruvate dioxygenase: Hpd (111247332).
Step 3: Homogentisate => 4-Maleylacetoacetate. Homogentisate + Oxygen <=> 4-Maleylacetoacetate (R02519, EC 1.13.11.5). Catalysed by homogentisate 1,2-dioxygenase: hgo (111245522).
Step 4: 4-Maleylacetoacetate <=> 4-Fumarylacetoacetate (R03181, EC 5.2.1.2). Catalysed by maleylacetoacetate isomerase: 111252458.
Step 5: 4-Fumarylacetoacetate => Acetoacetate + Fumarate. Acetoacetate + Fumarate <=> 4-Fumarylacetoacetate + H2O (R01364, EC 3.7.1.2). Catalysed by fumarylacetoacetase: Faa (111252717).

[Catecholamine biosynthesis, tyrosine => dopamine => noradrenaline => adrenaline (module M00042, partly present)]
Step 1: L-Tyrosine => 3,4-Dihydroxy-L-phenylalanine. Tetrahydrobiopterin + L-Tyrosine + Oxygen <=> 3,4-Dihydroxy-L-phenylalanine + Dihydrobiopterin + H2O (R01815, EC 1.14.16.2). Catalysed by tyrosine 3-monooxygenase: 111252586.
Step 2: 3,4-Dihydroxy-L-phenylalanine => Dopamine. 3,4-Dihydroxy-L-phenylalanine <=> Dopamine + CO2 (R02080, EC 4.1.1.28). Catalysed by aromatic-L-amino-acid/L-tryptophan decarboxylase: 111250482.
Step 3: Dopamine => L-Noradrenaline. Dopamine + 2 Ascorbate + Oxygen <=> L-Noradrenaline + 2 Monodehydroascorbate + H2O (R02535, EC 1.14.17.1). Catalysed by dopamine beta-monooxygenase: 111253578.
Step 4: L-Noradrenaline => L-Adrenaline. Reaction R02533. No gene is listed for this step.

[Further reactions]
  3,4-Dihydroxyphenylacetaldehyde => 3,4-Dihydroxyphenylacetate. 3,4-Dihydroxyphenylacetaldehyde + NAD+ + H2O <=> 3,4-Dihydroxyphenylacetate + NADH + H+ (R03300, EC 1.2.1.5). Catalysed by aldehyde dehydrogenase (NAD(P)+): 111246402.
  3,4-Dihydroxyphenylacetaldehyde => 3,4-Dihydroxyphenylacetate. 3,4-Dihydroxyphenylacetaldehyde + NADP+ + H2O <=> 3,4-Dihydroxyphenylacetate + NADPH + H+ (R03302, EC 1.2.1.5). Catalysed by aldehyde dehydrogenase (NAD(P)+): 111246402.
  L-Tyrosine => Tyramine. L-Tyrosine <=> Tyramine + CO2 (R00736, EC 4.1.1.28). Catalysed by aromatic-L-amino-acid/L-tryptophan decarboxylase: 111250482.
  Tyramine => 4-Hydroxyphenylacetaldehyde. Tyramine + H2O + Oxygen <=> 4-Hydroxyphenylacetaldehyde + Ammonia + Hydrogen peroxide (R02382, EC 1.4.3.4). Catalysed by monoamine oxidase: 111253414, 111245961.
  4-Hydroxyphenylacetaldehyde <=> 4-Hydroxyphenylacetate. 4-Hydroxyphenylacetaldehyde + NAD+ + H2O <=> 4-Hydroxyphenylacetate + NADH + H+ (R02695, EC 1.2.1.5). Catalysed by aldehyde dehydrogenase (NAD(P)+): 111246402.
  3-Fumarylpyruvate => Pyruvate + Fumarate. 3-Fumarylpyruvate + H2O <=> Fumarate + Pyruvate (R01085, EC 3.7.1.5). Catalysed by acylpyruvate hydrolase: Karybeta3 (111249995).
  4-Hydroxyphenylacetaldehyde <=> 4-Hydroxyphenylacetate. 4-Hydroxyphenylacetaldehyde + NADP+ + H2O <=> 4-Hydroxyphenylacetate + NADPH + H+ (R02697, EC 1.2.1.5). Catalysed by aldehyde dehydrogenase (NAD(P)+): 111246402.
  3-(4-Hydroxyphenyl)pyruvate <=> 2-Hydroxy-3-(4-hydroxyphenyl)propenoate (R03342, EC 5.3.2.1). Catalysed by phenylpyruvate tautomerase: 111252489.
  Dopamine => 3,4-Dihydroxyphenylacetaldehyde. Dopamine + H2O + Oxygen <=> 3,4-Dihydroxyphenylacetaldehyde + Ammonia + Hydrogen peroxide (R04300, EC 1.4.3.4). Catalysed by monoamine oxidase: 111253414, 111245961.
  3-Methoxytyramine => 3-Methoxy-4-hydroxyphenylacetaldehyde. 3-Methoxytyramine + H2O + Oxygen <=> 3-Methoxy-4-hydroxyphenylacetaldehyde + Hydrogen peroxide + Ammonia (R04890, EC 1.4.3.4). Catalysed by monoamine oxidase: 111253414, 111245961.
  3-Methoxy-4-hydroxyphenylacetaldehyde => Homovanillate. 3-Methoxy-4-hydroxyphenylacetaldehyde + NAD+ + H2O <=> Homovanillate + NADH + H+ (R04888, EC 1.2.1.5). Catalysed by aldehyde dehydrogenase (NAD(P)+): 111246402.
  3-Methoxy-4-hydroxyphenylacetaldehyde => Homovanillate. 3-Methoxy-4-hydroxyphenylacetaldehyde + NADP+ + H2O <=> Homovanillate + NADPH + H+ (R04889, EC 1.2.1.5). Catalysed by aldehyde dehydrogenase (NAD(P)+): 111246402.
  L-Noradrenaline => 3,4-Dihydroxymandelaldehyde. L-Noradrenaline + H2O + Oxygen <=> 3,4-Dihydroxymandelaldehyde + Ammonia + Hydrogen peroxide (R02532, EC 1.4.3.4). Catalysed by monoamine oxidase: 111253414, 111245961.
  3,4-Dihydroxymandelaldehyde <=> 3,4-Dihydroxymandelate. 3,4-Dihydroxymandelaldehyde + NAD+ + H2O <=> 3,4-Dihydroxymandelate + NADH + H+ (R04882, EC 1.2.1.5). Catalysed by aldehyde dehydrogenase (NAD(P)+): 111246402.
  3,4-Dihydroxymandelaldehyde <=> 3,4-Dihydroxymandelate. 3,4-Dihydroxymandelaldehyde + NADP+ + H2O <=> 3,4-Dihydroxymandelate + NADPH + H+ (R04883, EC 1.2.1.5). Catalysed by aldehyde dehydrogenase (NAD(P)+): 111246402.
  L-Normetanephrine => 3-Methoxy-4-hydroxyphenylglycolaldehyde. L-Normetanephrine + H2O + Oxygen <=> 3-Methoxy-4-hydroxyphenylglycolaldehyde + Ammonia + Hydrogen peroxide (R04893, EC 1.4.3.4). Catalysed by monoamine oxidase: 111253414, 111245961.
  3-Methoxy-4-hydroxyphenylglycolaldehyde => 3-Methoxy-4-hydroxymandelate. 3-Methoxy-4-hydroxyphenylglycolaldehyde + NAD+ + H2O <=> 3-Methoxy-4-hydroxymandelate + NADH + H+ (R04891, EC 1.2.1.5). Catalysed by aldehyde dehydrogenase (NAD(P)+): 111246402.
  3-Methoxy-4-hydroxyphenylglycolaldehyde => 3-Methoxy-4-hydroxymandelate. 3-Methoxy-4-hydroxyphenylglycolaldehyde + NADP+ + H2O <=> 3-Methoxy-4-hydroxymandelate + NADPH + H+ (R04892, EC 1.2.1.5). Catalysed by aldehyde dehydrogenase (NAD(P)+): 111246402.
  L-Adrenaline => 3,4-Dihydroxymandelaldehyde. L-Adrenaline + H2O + Oxygen <=> 3,4-Dihydroxymandelaldehyde + Methylamine + Hydrogen peroxide (R02919, EC 1.4.3.4). Catalysed by monoamine oxidase: 111253414, 111245961.
  L-Metanephrine => 3-Methoxy-4-hydroxyphenylglycolaldehyde. L-Metanephrine + H2O + Oxygen <=> 3-Methoxy-4-hydroxyphenylglycolaldehyde + Hydrogen peroxide + Methylamine (R04894, EC 1.4.3.4). Catalysed by monoamine oxidase: 111253414, 111245961.
  3,4-Dihydroxyphenylethyleneglycol <=> 3,4-Dihydroxymandelaldehyde. 3,4-Dihydroxyphenylethyleneglycol + NAD+ <=> 3,4-Dihydroxymandelaldehyde + NADH + H+ (R04880, EC 1.1.1.1). Catalysed by S-(hydroxymethyl)glutathione dehydrogenase / alcohol dehydrogenase: Fdh (111247689).

[Other genes on the map]
  111244865: aromatic-L-amino-acid decarboxylase-like [K22329; EC 4.1.1.25]

[Modules complete in this genome]
  Tyrosine degradation, tyrosine => homogentisate (M00044)
